Pathway: Glycosaminoglycan degradation - Cucurbita maxima (winter squash)
KEGG pathway cmax00531
Organism: Cucurbita maxima (winter squash) (Eukaryotes > Plants > Eudicots > Cucumber family)
Derived from the reference map by orthology, which does not show that the pathway is active here.
Class: Metabolism > Glycan biosynthesis and metabolism

## Keratan sulfate degradation (module M00079, partly present)
(1) Keratan sulfate => (Gal)2 (GlcNAc)2 (S)3. Reaction R07805. No gene is listed for this step.
(2) (Gal)2 (GlcNAc)2 (S)3 => (Gal)2 (GlcNAc)2 (S)2. Reaction R07806. No gene is listed for this step.
(3) (Gal)2 (GlcNAc)2 (S)2 => (Gal)1 (GlcNAc)2 (S)2. G01977 + H2O <=> G13073 + D-Galactose (R07807, EC 3.2.1.23). Catalysed by beta-galactosidase: 111467663.
(4) (Gal)1 (GlcNAc)2 (S)2 => (Gal)1 (GlcNAc)2 (S)1. Reaction R07808. No gene is listed for this step.
(5) (Gal)1 (GlcNAc)2 (S)1 => (Gal)1 (GlcNAc)1 (S)1. G13074 + H2O <=> G01391 + N-Acetyl-D-glucosamine (R07809, EC 3.2.1.52). Catalysed by hexosaminidase: 111483820, 111492411, 111493055, 111465771.
  Alternative to steps 4-5: (Gal)1 (GlcNAc)2 (S)2 => (Gal)1 (GlcNAc)1 (S)1. G13073 + H2O <=> G01391 + N-Acetyl-D-glucosamine 6-sulfate (R07810, EC 3.2.1.52). Catalysed by hexosaminidase: 111483820, 111492411, 111493055, 111465771.

## Further reactions
  Heparan sulfate <=> (GlcA)2 (GlcN)1 (GlcNAc)1 (LIdoA)1 (S)4. Heparan sulfate + H2O <=> Heparan sulfate + G13034 (R07811, EC 3.2.1.166). Catalysed by heparanase: 111493713, 111471079, 111470271, 111466170, 111466171, 111466172, 111482540, 111479365, 111465495, 111492865.
  (GlcA)2 (GlcN)1 (GlcNAc)1 (S)2 => (GlcA)2 (GlcNAc)2 (S)2. Acetyl-CoA + G13037 <=> CoA + G13038 (R07815, EC 2.3.1.78). Catalysed by heparan-alpha-glucosaminide N-acetyltransferase: 111493777, 111470772, 111481916, 111481974, 111469816.
  (GlcA)2 (GlcNAc)2 (S)2 => (GlcA)2 (GlcNAc)1 (S)2. G13038 + H2O <=> G13039 + N-Acetyl-D-glucosamine (R07816, EC 3.2.1.50). Catalysed by alpha-N-acetylglucosaminidase: 111470873, 111497764.
